A KEGG organism pathway
Organism: Pseudothermotoga lettingae (Prokaryotes > Bacteria > Thermotogota > Pseudothermotoga)
Projected from a reference pathway through KEGG orthologs, so not all of it need apply to this organism.

## Reactions
  Glutathione => Cys-Gly + L-Glutamate. Glutathione + H2O <=> Cys-Gly + L-Glutamate (R00494, EC 3.4.19.13). Catalysed by gamma-glutamyltranspeptidase / glutathione hydrolase: Tlet_1159.
  Glutathione + L-Amino acid => (5-L-Glutamyl)-L-amino acid + Cys-Gly. Glutathione + L-Amino acid <=> Cys-Gly + (5-L-Glutamyl)-L-amino acid (R01262, EC 2.3.2.2). Catalysed by gamma-glutamyltranspeptidase / glutathione hydrolase: Tlet_1159.
  R-S-Glutathione => R-S-Cysteinylglycine + L-Glutamate. R-S-Glutathione + H2O <=> R-S-Cysteinylglycine + L-Glutamate (R03916, EC 2.3.2.2). Catalysed by gamma-glutamyltranspeptidase / glutathione hydrolase: Tlet_1159.
  NADP+ => NADPH. 6-Phospho-D-gluconate + NADP+ <=> D-Ribulose 5-phosphate + CO2 + NADPH + H+ (R01528, EC 1.1.1.44). Catalysed by 6-phosphogluconate dehydrogenase: Tlet_0874.
  L-Ornithine => Putrescine. L-Ornithine <=> Putrescine + CO2 (R00670, EC 4.1.1.17). Catalysed by ornithine decarboxylase: Tlet_0147.
  Putrescine => Spermidine. S-Adenosylmethioninamine + Putrescine <=> 5'-Methylthioadenosine + Spermidine (R01920, EC 2.5.1.16). Catalysed by spermidine synthase: Tlet_0754.
  Cadaverine => Aminopropylcadaverine. S-Adenosylmethioninamine + Cadaverine <=> 5'-Methylthioadenosine + Aminopropylcadaverine (R08359, EC 2.5.1.16). Catalysed by spermidine synthase: Tlet_0754.

This pathway is Glutathione metabolism - Pseudothermotoga lettingae.
KEGG pathway tle00480
Class: Metabolism > Metabolism of other amino acids
